RNA biosynthesis > DNA-dependent RNA polymerase complexes > RNA polymerase I complex > subunit NRPA3
Lotus japonicus, MapMan bin assignment (MapMan store resource 543)

Identifier: 15.1.1.3
Parent bin: RNA biosynthesis > DNA-dependent RNA polymerase complexes > RNA polymerase I complex

Genes assigned to this bin (1):
- lotjagi6g1v0141400
